L-threonine biosynthesis in Penicillium steckii

Class: Amino-acid biosynthesis. Proteins placed by automatic annotation (unreviewed entries).

Sub-pathway: L-threonine from L-aspartate
Step 3 of 5: homoserine dehydrogenase (EC 1.1.1.3). Genes: PENSTE_c014G01753 (A0A1V6T292), PENSTE_c006G09349 (A0A1V6TGQ6), PENSTE_c005G01527 (A0A1V6TK39)
  L-homoserine + NADP(+) = L-aspartate 4-semialdehyde + NADPH + H(+) [RHEA:15761]
Step 4 of 5: homoserine kinase (EC 2.7.1.39). Genes: PENSTE_c001G00897 (A0A1V6TZZ0)
  L-homoserine + ATP = O-phospho-L-homoserine + ADP + H(+) [RHEA:13985]

Not placed at a step:
Other members. Genes: PENSTE_c002G01592 (A0A1V6TVN0)
